A KEGG organism pathway
Organism: Seonamhaeicola sp. S2-3 (Prokaryotes > Bacteria > Bacteroidota > Seonamhaeicola)
The steps and any description are KEGG's general ones. This genome's genes are matched to them by orthology.

Reaction sequence 1
Step 1: Pyruvate + Thiamin diphosphate => 2-(alpha-Hydroxyethyl)thiamine diphosphate. Pyruvate + Thiamin diphosphate <=> 2-(alpha-Hydroxyethyl)thiamine diphosphate + CO2 (R00014, EC 1.2.4.1). Catalysed by pyruvate dehydrogenase E1 component subunit alpha: BWZ22_04490; pyruvate dehydrogenase E1 component subunit beta: BWZ22_08790.
Step 2: 2-(alpha-Hydroxyethyl)thiamine diphosphate + Enzyme N6-(lipoyl)lysine <=> [Dihydrolipoyllysine-residue acetyltransferase] S-acetyldihydrolipoyllysine + Thiamin diphosphate (R03270, EC 1.2.4.1). Catalysed by pyruvate dehydrogenase E1 component subunit alpha: BWZ22_04490; pyruvate dehydrogenase E1 component subunit beta: BWZ22_08790.
Step 3: [Dihydrolipoyllysine-residue acetyltransferase] S-acetyldihydrolipoyllysine <=> Acetyl-CoA + Enzyme N6-(dihydrolipoyl)lysine. Acetyl-CoA + Enzyme N6-(dihydrolipoyl)lysine <=> CoA + [Dihydrolipoyllysine-residue acetyltransferase] S-acetyldihydrolipoyllysine (R02569, EC 2.3.1.12). Catalysed by pyruvate dehydrogenase E2 component (dihydrolipoyllysine-residue acetyltransferase): BWZ22_04485.
* Alternative to steps 1-3: Pyruvate => Acetyl-CoA. Pyruvate + CoA + NAD+ <=> Acetyl-CoA + CO2 + NADH + H+ (R00209, EC 1.2.1.104). Catalysed by pyruvate dehydrogenase E1 component subunit alpha: BWZ22_04490; pyruvate dehydrogenase E1 component subunit beta: BWZ22_08790; dihydrolipoyl dehydrogenase: BWZ22_12190, BWZ22_12555; pyruvate dehydrogenase E2 component (dihydrolipoyllysine-residue acetyltransferase): BWZ22_04485. Alternatively: 2 Reduced ferredoxin + Acetyl-CoA + CO2 + 2 H+ <=> 2 Oxidized ferredoxin + Pyruvate + CoA (R01196, EC 1.2.7.1). Catalysed by pyruvate-ferredoxin/flavodoxin oxidoreductase: BWZ22_06000. Alternatively: Pyruvate + CoA + Oxidized flavodoxin <=> Acetyl-CoA + CO2 + Reduced flavodoxin (R10866, EC 1.2.8.1). Catalysed by pyruvate-ferredoxin/flavodoxin oxidoreductase: BWZ22_06000.
Step 4: Enzyme N6-(dihydrolipoyl)lysine <=> Enzyme N6-(lipoyl)lysine. Enzyme N6-(dihydrolipoyl)lysine + NAD+ <=> Enzyme N6-(lipoyl)lysine + NADH + H+ (R07618, EC 1.8.1.4). Catalysed by dihydrolipoyl dehydrogenase: BWZ22_12190, BWZ22_12555.

Reaction sequence 2
Step 1: Acetyl-CoA <=> Acetyl phosphate. Acetyl-CoA + Orthophosphate <=> CoA + Acetyl phosphate (R00230, EC 2.3.1.8). Catalysed by phosphate acetyltransferase: BWZ22_09495.
Step 2: Acetyl phosphate <=> Acetate. ATP + Acetate <=> ADP + Acetyl phosphate (R00315, EC 2.7.2.1). Catalysed by acetate kinase: BWZ22_09490.

Reaction sequence 3
Step 1: (S)-Malate <=> Pyruvate + CO2. (S)-Malate + NADP+ <=> Pyruvate + CO2 + NADPH + H+ (R00216, EC 1.1.1.40). Catalysed by malate dehydrogenase (oxaloacetate-decarboxylating)(NADP+): BWZ22_08330.
Step 2: Pyruvate <=> Phosphoenolpyruvate. ATP + Pyruvate + Orthophosphate <=> AMP + Phosphoenolpyruvate + Diphosphate (R00206, EC 2.7.9.1). Catalysed by pyruvate, orthophosphate dikinase: BWZ22_10985.

Further reactions
* Oxaloacetate <=> (S)-Malate. (S)-Malate + NAD+ <=> Oxaloacetate + NADH + H+ (R00342, EC 1.1.1.37). Catalysed by malate dehydrogenase: BWZ22_04410.
* Phosphoenolpyruvate => Pyruvate. ATP + Pyruvate <=> ADP + Phosphoenolpyruvate (R00200, EC 2.7.1.40). Catalysed by pyruvate kinase: BWZ22_06345.
* Acetyl-CoA + Formate <=> Pyruvate. Acetyl-CoA + Formate <=> CoA + Pyruvate (R00212, EC 2.3.1.54). Catalysed by formate C-acetyltransferase: BWZ22_10970.
* Acetate <=> Acetyl adenylate. ATP + Acetate <=> Diphosphate + Acetyl adenylate (R00316, EC 6.2.1.1). Catalysed by acetyl-CoA synthetase: BWZ22_00975.
* Acetyl adenylate <=> Acetyl-CoA. Acetyl adenylate + CoA <=> AMP + Acetyl-CoA (R00236, EC 6.2.1.1). Catalysed by acetyl-CoA synthetase: BWZ22_00975.
* Acetyl-CoA => Acetoacetyl-CoA. 2 Acetyl-CoA <=> CoA + Acetoacetyl-CoA (R00238, EC 2.3.1.9). Catalysed by acetyl-CoA C-acetyltransferase: BWZ22_12615.
* Pyruvate => Oxaloacetate. ATP + Pyruvate + HCO3- <=> ADP + Orthophosphate + Oxaloacetate (R00344, EC 6.4.1.1). Catalysed by pyruvate carboxylase: BWZ22_09210.
* Acetyl-CoA => Malonyl-CoA. ATP + Acetyl-CoA + HCO3- <=> ADP + Orthophosphate + Malonyl-CoA (R00742, EC 6.4.1.2). Catalysed by acetyl-CoA carboxylase, biotin carboxylase subunit: BWZ22_06580; acetyl-CoA carboxylase carboxyl transferase subunit alpha: BWZ22_00705; acetyl-CoA carboxylase carboxyl transferase subunit beta: BWZ22_11890; acetyl-CoA carboxylase biotin carboxyl carrier protein: BWZ22_06585.
* Acetyl-CoA => alpha-Isopropylmalate. alpha-Isopropylmalate + CoA <=> Acetyl-CoA + 3-Methyl-2-oxobutanoic acid + H2O (R01213, EC 2.3.3.13). Catalysed by 2-isopropylmalate synthase: BWZ22_09375.
* Oxaloacetate <=> Phosphoenolpyruvate. ATP + Oxaloacetate <=> ADP + Phosphoenolpyruvate + CO2 (R00341, EC 4.1.1.49). Catalysed by phosphoenolpyruvate carboxykinase (ATP): BWZ22_01115, BWZ22_04985.
* Phosphoenolpyruvate => Pyruvate. Nucleoside triphosphate + Pyruvate <=> NDP + Phosphoenolpyruvate (R02320, EC 2.7.1.40). Catalysed by pyruvate kinase: BWZ22_06345.
* Oxaloacetate <=> Phosphoenolpyruvate. Diphosphate + Oxaloacetate <=> Orthophosphate + Phosphoenolpyruvate + CO2 (R00346, EC 4.1.1.38). Catalysed by phosphoenolpyruvate carboxykinase (diphosphate): BWZ22_04855.
* (S)-Malate <=> Fumarate. (S)-Malate <=> Fumarate + H2O (R01082, EC 4.2.1.2). Catalysed by fumarate hydratase, class II: BWZ22_15025.
* Acetaldehyde <=> Acetate. Acetaldehyde + NAD+ + H2O <=> Acetate + NADH + H+ (R00710, EC 1.2.1.3). Catalysed by aldehyde dehydrogenase (NAD+): BWZ22_15170.
* Methylglyoxal => Pyruvate. Methylglyoxal + NAD+ + H2O <=> Pyruvate + NADH + H+ (R00203, EC 1.2.1.22). Catalysed by lactaldehyde dehydrogenase / glycolaldehyde dehydrogenase: BWZ22_10580.
* (S)-Lactaldehyde => (S)-Lactate. (S)-Lactaldehyde + NAD+ + H2O <=> (S)-Lactate + NADH + H+ (R01446, EC 1.2.1.22). Catalysed by lactaldehyde dehydrogenase / glycolaldehyde dehydrogenase: BWZ22_10580.

Compounds on the reference map, across all species
Pyruvate; Acetyl-CoA; Acetate; Oxaloacetate; Succinate; Formate; Thiamin diphosphate; Phosphoenolpyruvate; Malonyl-CoA; Acetaldehyde; Fumarate; (S)-Malate; (S)-Lactate; Acetyl phosphate; (R)-Lactate; Acetoacetyl-CoA; (S)-Lactaldehyde; Ethanol; Methylglyoxal; (R)-Lactaldehyde; (R)-2-Hydroxybutane-1,2,4-tricarboxylate; (R)-2-Ethylmalate; alpha-Isopropylmalate; Acetylenedicarboxylate; (R)-S-Lactoylglutathione; 2-Hydroxyethylenedicarboxylate; 2-(alpha-Hydroxyethyl)thiamine diphosphate; Acetyl adenylate; 2-Propylmalate; Enzyme N6-(lipoyl)lysine; Enzyme N6-(dihydrolipoyl)lysine; [Dihydrolipoyllysine-residue acetyltransferase] S-acetyldihydrolipoyllysine

This pathway is Pyruvate metabolism - Seonamhaeicola sp. S2-3.
KEGG pathway seon00620
Class: Metabolism > Carbohydrate metabolism

Modules complete in this genome
* Phosphate acetyltransferase-acetate kinase pathway, acetyl-CoA => acetate (M00579)
* Pyruvate oxidation, pyruvate => acetyl-CoA (M00307)
* CAM (Crassulacean acid metabolism), light (M00169)

Related pathways
* Glycolysis / Gluconeogenesis; Citrate cycle (TCA cycle); Fatty acid biosynthesis; Alanine, aspartate and glutamate metabolism; Glycine, serine and threonine metabolism; Valine, leucine and isoleucine biosynthesis; Lysine biosynthesis; Glyoxylate and dicarboxylate metabolism; Propanoate metabolism; Butanoate metabolism; Nicotinate and nicotinamide metabolism
